Organism: Costertonia aggregata. Proteins placed by automatic annotation (unreviewed entries).

Member: UDP-glucose 4-epimerase (EC 5.1.3.2). Genes: galE (HYG79_04435, A0A7H9AML2)
  UDP-alpha-D-glucose = UDP-alpha-D-galactose [RHEA:22168]

Pathway: galactose metabolism (carbohydrate metabolism) in Costertonia aggregata.
